GMP biosynthesis in Komagataeibacter xylinus

Class: Purine metabolism. Proteins placed by automatic annotation (unreviewed entries).

Sub-pathway: GMP from XMP (L-Gln route)
Step 1 of 1: GMP synthase (glutamine-hydrolyzing) (EC 6.3.5.2). Genes: guaA (CFR75_13145, A0A318PIZ8)
  XMP + L-glutamine + ATP + H2O = GMP + L-glutamate + AMP + diphosphate + 2 H(+) [RHEA:11680]
